Pentose phosphate pathway - Pseudomonas asgharzadehiana
KEGG pathway pasg00030
Organism: Pseudomonas asgharzadehiana (Prokaryotes > Bacteria > other Gammaproteobacteria > Pseudomonas)
Genes are placed on KEGG's reference pathway by orthology. The organism may not use every step.
Class: Metabolism > Carbohydrate metabolism

The pentose phosphate pathway is a process of glucose turnover that produces NADPH as reducing equivalents and pentoses as essential parts of nucleotides. There are two different phases in the pathway. One is irreversible oxidative phase in which glucose-6P is converted to ribulose-5P by oxidative decarboxylation, and NADPH is generated. The other is reversible non-oxidative phase in which phosphorylated sugars are interconverted to generate xylulose-5P, ribulose-5P, and ribose-5P. Phosphoribosyl pyrophosphate (PRPP) formed from ribose-5P is an activated compound used in the biosynthesis of histidine and purine/pyrimidine nucleotides. This pathway map also shows the Entner-Doudoroff pathway where 6-P-gluconate is dehydrated and then cleaved into pyruvate and glyceraldehyde-3P.

## Pentose phosphate pathway (Pentose phosphate cycle) (module M00004, complete in this genome)
(1) beta-D-Glucose 6-phosphate => D-Glucono-1,5-lactone 6-phosphate. beta-D-Glucose 6-phosphate + NADP+ <=> D-Glucono-1,5-lactone 6-phosphate + NADPH + H+ (R02736, EC 1.1.1.363, 1.1.1.49). Catalysed by glucose-6-phosphate 1-dehydrogenase: zwf (KSS96_22420), zwf (KSS96_16220). Alternatively: beta-D-Glucose 6-phosphate + NAD+ <=> D-Glucono-1,5-lactone 6-phosphate + NADH + H+ (R10907, EC 1.1.1.363). Catalysed by glucose-6-phosphate 1-dehydrogenase: zwf.
(2) D-Glucono-1,5-lactone 6-phosphate => 6-Phospho-D-gluconate. D-Glucono-1,5-lactone 6-phosphate + H2O <=> 6-Phospho-D-gluconate (R02035, EC 3.1.1.31). Catalysed by 6-phosphogluconolactonase: pgl (KSS96_22415); 6-phosphogluconolactonase: KSS96_19570, KSS96_13540.
(3) 6-Phospho-D-gluconate => D-Ribulose 5-phosphate. 6-Phospho-D-gluconate + NADP+ <=> D-Ribulose 5-phosphate + CO2 + NADPH + H+ (R01528, EC 1.1.1.44). Catalysed by 6-phosphogluconate dehydrogenase: gnd (KSS96_16225). Alternatively: 6-Phospho-D-gluconate + NAD+ <=> D-Ribulose 5-phosphate + CO2 + NADH + H+ (R10221, EC 1.1.1.343). Catalysed by 6-phosphogluconate dehydrogenase: gnd.
(4) D-Ribulose 5-phosphate <=> D-Xylulose 5-phosphate (R01529, EC 5.1.3.1). Catalysed by ribulose-phosphate 3-epimerase: rpe (KSS96_26010).
(5) From the product of step 3: D-Ribulose 5-phosphate <=> D-Ribose 5-phosphate. D-Ribose 5-phosphate <=> D-Ribulose 5-phosphate (R01056, EC 5.3.1.6). Catalysed by ribose 5-phosphate isomerase A: rpiA (KSS96_27235); ribose 5-phosphate isomerase B: rpiB (KSS96_13235).
(6) D-Ribose 5-phosphate + D-Xylulose 5-phosphate <=> Sedoheptulose 7-phosphate + D-Glyceraldehyde 3-phosphate. Sedoheptulose 7-phosphate + D-Glyceraldehyde 3-phosphate <=> D-Ribose 5-phosphate + D-Xylulose 5-phosphate (R01641, EC 2.2.1.1). Catalysed by transketolase: KSS96_17275, KSS96_17280, tkt (KSS96_26670), tkt (KSS96_13165).
(7) Sedoheptulose 7-phosphate + D-Glyceraldehyde 3-phosphate <=> D-Erythrose 4-phosphate + D-Fructose 6-phosphate (R08575, EC 2.2.1.2). Catalysed by transaldolase: tal (KSS96_17315), tal (KSS96_08555), KSS96_10175.
(8) D-Erythrose 4-phosphate + D-Xylulose 5-phosphate <=> D-Fructose 6-phosphate + D-Glyceraldehyde 3-phosphate. D-Fructose 6-phosphate + D-Glyceraldehyde 3-phosphate <=> D-Erythrose 4-phosphate + D-Xylulose 5-phosphate (R01067, EC 2.2.1.1). Catalysed by transketolase: KSS96_17275, KSS96_17280, tkt.
(9) D-Fructose 6-phosphate <=> alpha-D-Glucose 6-phosphate. alpha-D-Glucose 6-phosphate <=> D-Fructose 6-phosphate (R13199, EC 5.3.1.9). Catalysed by glucose-6-phosphate isomerase: pgi (KSS96_24300).
(10) alpha-D-Glucose 6-phosphate <=> beta-D-Glucose 6-phosphate (R02739, EC 5.3.1.9). Catalysed by glucose-6-phosphate isomerase: pgi.

## Entner-Doudoroff pathway, glucose-6P => glyceraldehyde-3P + pyruvate (module M00008, complete in this genome)
(1) beta-D-Glucose 6-phosphate => D-Glucono-1,5-lactone 6-phosphate. Reaction R02736 (zwf), as in step 1 of module M00004.
(2) D-Glucono-1,5-lactone 6-phosphate => 6-Phospho-D-gluconate. Reaction R02035 (pgl, KSS96_19570, KSS96_13540), as in step 2 of module M00004.
(3) 6-Phospho-D-gluconate => 2-Dehydro-3-deoxy-6-phospho-D-gluconate. 6-Phospho-D-gluconate <=> 2-Dehydro-3-deoxy-6-phospho-D-gluconate + H2O (R02036, EC 4.2.1.12). Catalysed by phosphogluconate dehydratase: edd (KSS96_23075).
(4) 2-Dehydro-3-deoxy-6-phospho-D-gluconate <=> D-Glyceraldehyde 3-phosphate + Pyruvate (R05605, EC 4.1.2.14). Catalysed by 2-dehydro-3-deoxyphosphogluconate aldolase / (4S)-4-hydroxy-2-oxoglutarate aldolase: KSS96_22410.

## Further reactions
* D-Fructose 1,6-bisphosphate <=> D-Glyceraldehyde 3-phosphate. D-Fructose 1,6-bisphosphate <=> Glycerone phosphate + D-Glyceraldehyde 3-phosphate (R01068, EC 4.1.2.13). Catalysed by fructose-bisphosphate aldolase, class II: fba (KSS96_26645).
* D-Ribose 5-phosphate <=> 5-Phospho-alpha-D-ribose 1-diphosphate. ATP + D-Ribose 5-phosphate <=> AMP + 5-Phospho-alpha-D-ribose 1-diphosphate (R01049, EC 2.7.6.1). Catalysed by ribose-phosphate pyrophosphokinase: KSS96_04460.
* 2-Dehydro-3-deoxy-D-gluconate => 2-Dehydro-3-deoxy-6-phospho-D-gluconate. ATP + 2-Dehydro-3-deoxy-D-gluconate <=> ADP + 2-Dehydro-3-deoxy-6-phospho-D-gluconate (R01541, EC 2.7.1.45). Catalysed by 2-dehydro-3-deoxygluconokinase: KSS96_13285.
* 6-Phospho-D-gluconate => 6-Phospho-2-dehydro-D-gluconate. 6-Phospho-D-gluconate + NAD+ <=> 6-Phospho-2-dehydro-D-gluconate + NADH + H+ (R02032, EC 1.1.1.43). Catalysed by phosphogluconate 2-dehydrogenase: KSS96_16120.
* 6-Phospho-D-gluconate => 6-Phospho-2-dehydro-D-gluconate. 6-Phospho-D-gluconate + NADP+ <=> 6-Phospho-2-dehydro-D-gluconate + NADPH + H+ (R02034, EC 1.1.1.43). Catalysed by phosphogluconate 2-dehydrogenase: KSS96_16120.
* D-Glyceraldehyde 3-phosphate => 3-Phospho-D-glycerate. D-Glyceraldehyde 3-phosphate + NADP+ + H2O <=> 3-Phospho-D-glycerate + NADPH + H+ (R01058, EC 1.2.1.9). Catalysed by glyceraldehyde-3-phosphate dehydrogenase (NADP+): KSS96_17910.
* D-Fructose 1,6-bisphosphate => D-Fructose 6-phosphate. D-Fructose 1,6-bisphosphate + H2O <=> D-Fructose 6-phosphate + Orthophosphate (R00762, EC 3.1.3.11). Catalysed by fructose-1,6-bisphosphatase I: KSS96_02695.
* alpha-D-Glucose 6-phosphate <=> beta-D-Fructose 6-phosphate (R02740, EC 5.3.1.9). Catalysed by glucose-6-phosphate isomerase: pgi.
* D-Gluconic acid => 6-Phospho-D-gluconate. ATP + D-Gluconic acid <=> ADP + 6-Phospho-D-gluconate (R01737, EC 2.7.1.12). Catalysed by gluconokinase: KSS96_22315.
* D-Gluconic acid <=> 2-Keto-D-gluconic acid. D-Gluconic acid + NADP+ <=> 2-Keto-D-gluconic acid + NADPH + H+ (R01739, EC 1.1.1.215). Catalysed by glyoxylate/hydroxypyruvate/2-ketogluconate reductase: KSS96_05590.
* 2-Keto-D-gluconic acid => 6-Phospho-2-dehydro-D-gluconate. ATP + 2-Keto-D-gluconic acid <=> ADP + 6-Phospho-2-dehydro-D-gluconate (R02658, EC 2.7.1.13). Catalysed by dehydrogluconokinase: KSS96_16110.
* D-Gluconic acid => 2-Keto-D-gluconic acid. D-Gluconic acid + FAD <=> 2-Keto-D-gluconic acid + FADH2 (R01741, EC 1.1.99.3). Catalysed by gluconate 2-dehydrogenase alpha chain: KSS96_01130; gluconate 2-dehydrogenase gamma chain: KSS96_01125.
* D-Glycerate => 2-Phospho-D-glycerate. D-Glycerate + ATP <=> 2-Phospho-D-glycerate + ADP (R08572, EC 2.7.1.165). Catalysed by glycerate 2-kinase: KSS96_09345.
* D-Ribose <=> D-Ribose 5-phosphate. ATP + D-Ribose <=> ADP + D-Ribose 5-phosphate (R01051, EC 2.7.1.15). Catalysed by ribokinase: rbsK (KSS96_19115), rbsK (KSS96_15100).
* alpha-D-Ribose 1-phosphate <=> D-Ribose 5-phosphate (R01057, EC 5.4.2.2). Catalysed by phosphoglucomutase: pgm (KSS96_14775); phosphomannomutase / phosphoglucomutase: KSS96_00125.
* beta-D-Glucose <=> D-Glucono-1,5-lactone. beta-D-Glucose + NAD+ <=> D-Glucono-1,5-lactone + NADH + H+ (R01520, EC 1.1.1.47). Catalysed by glucose 1-dehydrogenase: KSS96_10165.
* beta-D-Glucose <=> D-Glucono-1,5-lactone. beta-D-Glucose + NADP+ <=> D-Glucono-1,5-lactone + NADPH + H+ (R01521, EC 1.1.1.47). Catalysed by glucose 1-dehydrogenase: KSS96_10165.
* 2-Amino-2-deoxy-D-gluconate => 2-Dehydro-3-deoxy-D-gluconate. 2-Amino-2-deoxy-D-gluconate <=> 2-Dehydro-3-deoxy-D-gluconate + Ammonia (R01544, EC 4.3.1.9). Catalysed by glucosaminate ammonia-lyase: trxB (KSS96_23885).
* 2-Deoxy-D-ribose 5-phosphate <=> D-Glyceraldehyde 3-phosphate. 2-Deoxy-D-ribose 5-phosphate <=> D-Glyceraldehyde 3-phosphate + Acetaldehyde (R01066, EC 4.1.2.4). Catalysed by deoxyribose-phosphate aldolase: deoC (KSS96_15080).
* Deoxyribose <=> 2-Deoxy-D-ribose 5-phosphate. 2-Deoxy-D-ribose 5-phosphate + ADP <=> Deoxyribose + ATP (R02750, EC 2.7.1.15, 2.7.1.229). Catalysed by ribokinase: rbsK.
* D-Glucose => D-Glucono-1,5-lactone. D-Glucose + Ubiquinone <=> D-Glucono-1,5-lactone + Ubiquinol (R06620, EC 1.1.5.2). Catalysed by quinoprotein glucose dehydrogenase: KSS96_06115.
* D-Ribose 1,5-bisphosphate => 5-Phospho-alpha-D-ribose 1-diphosphate. D-Ribose 1,5-bisphosphate + ATP <=> 5-Phospho-alpha-D-ribose 1-diphosphate + ADP (R06836, EC 2.7.4.23). Catalysed by ribose 1,5-bisphosphokinase: phnN (KSS96_09315).

## Modules complete in this genome
* Pentose phosphate pathway (Pentose phosphate cycle) (M00004)
* PRPP biosynthesis, ribose-5P => PRPP (M00005)
* Pentose phosphate pathway, oxidative phase, glucose-6P => ribulose-5P (M00006)
* Pentose phosphate pathway, non-oxidative phase, fructose-6P => ribose-5P (M00007)
* Entner-Doudoroff pathway, glucose-6P => glyceraldehyde-3P + pyruvate (M00008)
